C.cajan_33991 targets (part 1 of 2)
Cajanus cajan, PlantRegMap

Method: promoter scan with the factor's binding motif, no further support

Genes with the motif in their promoter (3133):
C.cajan_11298, C.cajan_15607, C.cajan_29025, C.cajan_29106, C.cajan_39333, C.cajan_13589, C.cajan_28239, C.cajan_37447, C.cajan_19997, C.cajan_48489, C.cajan_13572, C.cajan_20364, C.cajan_32876, C.cajan_15072, C.cajan_12348, C.cajan_13273, C.cajan_20328, C.cajan_34263, C.cajan_13103, C.cajan_06721, C.cajan_32357, C.cajan_19690, C.cajan_46591, C.cajan_18779, C.cajan_31809,
C.cajan_36912, C.cajan_03071, C.cajan_05560, C.cajan_33343, C.cajan_29643, C.cajan_20315, C.cajan_05271, C.cajan_22423, C.cajan_06069, C.cajan_07832, C.cajan_46984, C.cajan_45702, C.cajan_29657, C.cajan_33726, C.cajan_28100, C.cajan_00492, C.cajan_02082, C.cajan_21793, C.cajan_31416, C.cajan_05421, C.cajan_36823, C.cajan_45558, C.cajan_31628, C.cajan_07538, C.cajan_21071,
C.cajan_34118, C.cajan_22083, C.cajan_44888, C.cajan_03374, C.cajan_12578, C.cajan_07779, C.cajan_06772, C.cajan_11745, C.cajan_44646, C.cajan_41048, C.cajan_43509, C.cajan_11502, C.cajan_45378, C.cajan_32792, C.cajan_14600, C.cajan_32734, C.cajan_34687, C.cajan_27829, C.cajan_40728, C.cajan_43385, C.cajan_09719, C.cajan_12682, C.cajan_14188, C.cajan_10154, C.cajan_22378,
C.cajan_05492, C.cajan_20097, C.cajan_00046, C.cajan_29778, C.cajan_41219, C.cajan_25796, C.cajan_16998, C.cajan_30274, C.cajan_09910, C.cajan_05262, C.cajan_33271, C.cajan_26461, C.cajan_19586, C.cajan_03602, C.cajan_32710, C.cajan_06490, C.cajan_01423, C.cajan_30844, C.cajan_43609, C.cajan_28593, C.cajan_25759, C.cajan_30520, C.cajan_32602, C.cajan_29833, C.cajan_38605,
C.cajan_21918, C.cajan_37337, C.cajan_08578, C.cajan_03614, C.cajan_12119, C.cajan_48198, C.cajan_39183, C.cajan_31424, C.cajan_16638, C.cajan_21718, C.cajan_19708, C.cajan_42688, C.cajan_42335, C.cajan_37846, C.cajan_02409, C.cajan_40177, C.cajan_28853, C.cajan_10792, C.cajan_29269, C.cajan_29412, C.cajan_47049, C.cajan_41436, C.cajan_35401, C.cajan_27382, C.cajan_31333,
C.cajan_46707, C.cajan_11919, C.cajan_23294, C.cajan_35759, C.cajan_06657, C.cajan_31272, C.cajan_37156, C.cajan_42896, C.cajan_12480, C.cajan_41362, C.cajan_48236, C.cajan_37784, C.cajan_28435, C.cajan_09131, C.cajan_40321, C.cajan_22501, C.cajan_48022, C.cajan_23617, C.cajan_36765, C.cajan_02693, C.cajan_18162, C.cajan_29115, C.cajan_18942, C.cajan_27939, C.cajan_16066,
C.cajan_41507, C.cajan_43480, C.cajan_11687, C.cajan_43531, C.cajan_37992, C.cajan_40917, C.cajan_33026, C.cajan_39787, C.cajan_17098, C.cajan_03270, C.cajan_46932, C.cajan_00007, C.cajan_29816, C.cajan_09978, C.cajan_40891, C.cajan_43965, C.cajan_45546, C.cajan_38132, C.cajan_12333, C.cajan_16332, C.cajan_33303, C.cajan_03219, C.cajan_42474, C.cajan_15553, C.cajan_20238,
C.cajan_04508, C.cajan_25026, C.cajan_17145, C.cajan_47312, C.cajan_20872, C.cajan_13785, C.cajan_28836, C.cajan_19434, C.cajan_19439, C.cajan_22478, C.cajan_14442, C.cajan_03877, C.cajan_10528, C.cajan_13084, C.cajan_08709, C.cajan_43174, C.cajan_08692, C.cajan_15575, C.cajan_19628, C.cajan_21253, C.cajan_20150, C.cajan_17447, C.cajan_39111, C.cajan_02829, C.cajan_11984,
C.cajan_27343, C.cajan_33708, C.cajan_24639, C.cajan_15264, C.cajan_40490, C.cajan_29177, C.cajan_36495, C.cajan_10797, C.cajan_38086, C.cajan_34901, C.cajan_16118, C.cajan_36132, C.cajan_22592, C.cajan_05615, C.cajan_13117, C.cajan_28769, C.cajan_00375, C.cajan_33056, C.cajan_37006, C.cajan_15567, C.cajan_27777, C.cajan_10486, C.cajan_17231, C.cajan_01798, C.cajan_44992,
C.cajan_46854, C.cajan_27949, C.cajan_22435, C.cajan_40255, C.cajan_30127, C.cajan_37297, C.cajan_18719, C.cajan_07415, C.cajan_43264, C.cajan_18527, C.cajan_13673, C.cajan_02143, C.cajan_34187, C.cajan_00164, C.cajan_42086, C.cajan_29415, C.cajan_10620, C.cajan_45928, C.cajan_25820, C.cajan_43506, C.cajan_21374, C.cajan_18604, C.cajan_13609, C.cajan_11163, C.cajan_16174,
C.cajan_03441, C.cajan_29610, C.cajan_33686, C.cajan_05571, C.cajan_09912, C.cajan_43169, C.cajan_15881, C.cajan_03994, C.cajan_03608, C.cajan_42464, C.cajan_30688, C.cajan_32398, C.cajan_24108, C.cajan_00252, C.cajan_26567, C.cajan_00048, C.cajan_37478, C.cajan_45769, C.cajan_21545, C.cajan_03108, C.cajan_12308, C.cajan_32194, C.cajan_29061, C.cajan_03992, C.cajan_38151,
C.cajan_47605, C.cajan_09135, C.cajan_13778, C.cajan_14469, C.cajan_28348, C.cajan_44031, C.cajan_11039, C.cajan_01107, C.cajan_06969, C.cajan_05228, C.cajan_11842, C.cajan_43407, C.cajan_19173, C.cajan_43202, C.cajan_40146, C.cajan_04185, C.cajan_27059, C.cajan_41523, C.cajan_42333, C.cajan_41126, C.cajan_13567, C.cajan_09410, C.cajan_05746, C.cajan_34627, C.cajan_44039,
C.cajan_22347, C.cajan_06092, C.cajan_42351, C.cajan_39844, C.cajan_04568, C.cajan_46611, C.cajan_18671, C.cajan_27339, C.cajan_45636, C.cajan_04706, C.cajan_42805, C.cajan_10361, C.cajan_08969, C.cajan_24325, C.cajan_02891, C.cajan_39783, C.cajan_34544, C.cajan_42841, C.cajan_06998, C.cajan_19275, C.cajan_46108, C.cajan_42083, C.cajan_20118, C.cajan_08076, C.cajan_13875,
C.cajan_07572, C.cajan_38336, C.cajan_21126, C.cajan_03208, C.cajan_05117, C.cajan_25092, C.cajan_11817, C.cajan_35691, C.cajan_27864, C.cajan_12761, C.cajan_41497, C.cajan_24514, C.cajan_48201, C.cajan_23121, C.cajan_31636, C.cajan_18560, C.cajan_08715, C.cajan_22516, C.cajan_18462, C.cajan_09495, C.cajan_16806, C.cajan_10789, C.cajan_31379, C.cajan_07050, C.cajan_28382,
C.cajan_13700, C.cajan_46983, C.cajan_15582, C.cajan_38885, C.cajan_02864, C.cajan_22030, C.cajan_33942, C.cajan_34184, C.cajan_12108, C.cajan_44287, C.cajan_07173, C.cajan_22917, C.cajan_31846, C.cajan_43604, C.cajan_35654, C.cajan_07716, C.cajan_11265, C.cajan_34120, C.cajan_09323, C.cajan_03819, C.cajan_30156, C.cajan_29092, C.cajan_14183, C.cajan_18110, C.cajan_14642,
C.cajan_47257, C.cajan_10043, C.cajan_37015, C.cajan_40806, C.cajan_37212, C.cajan_33360, C.cajan_25522, C.cajan_18685, C.cajan_22575, C.cajan_10746, C.cajan_19093, C.cajan_31681, C.cajan_12657, C.cajan_26777, C.cajan_12741, C.cajan_47698, C.cajan_22114, C.cajan_27773, C.cajan_05575, C.cajan_26611, C.cajan_14104, C.cajan_26099, C.cajan_01202, C.cajan_28657, C.cajan_35550,
C.cajan_13638, C.cajan_01103, C.cajan_15866, C.cajan_28942, C.cajan_39202, C.cajan_30995, C.cajan_31139, C.cajan_41241, C.cajan_18132, C.cajan_10225, C.cajan_10843, C.cajan_40962, C.cajan_36026, C.cajan_37778, C.cajan_10707, C.cajan_16658, C.cajan_39937, C.cajan_28355, C.cajan_28862, C.cajan_28300, C.cajan_19893, C.cajan_36017, C.cajan_08483, C.cajan_27256, C.cajan_26029,
C.cajan_36387, C.cajan_08215, C.cajan_06499, C.cajan_41125, C.cajan_38879, C.cajan_37988, C.cajan_12352, C.cajan_48680, C.cajan_07305, C.cajan_13091, C.cajan_28139, C.cajan_08560, C.cajan_44243, C.cajan_31399, C.cajan_44779, C.cajan_06763, C.cajan_31273, C.cajan_36660, C.cajan_36754, C.cajan_21136, C.cajan_17246, C.cajan_06300, C.cajan_35448, C.cajan_42940, C.cajan_09792,
C.cajan_39647, C.cajan_18067, C.cajan_42834, C.cajan_16529, C.cajan_04586, C.cajan_04680, C.cajan_05786, C.cajan_05650, C.cajan_32161, C.cajan_24145, C.cajan_30276, C.cajan_26010, C.cajan_16560, C.cajan_00969, C.cajan_47211, C.cajan_06072, C.cajan_19471, C.cajan_04755, C.cajan_29986, C.cajan_21834, C.cajan_38772, C.cajan_11853, C.cajan_47514, C.cajan_15240, C.cajan_18537,
C.cajan_27511, C.cajan_12520, C.cajan_19827, C.cajan_11605, C.cajan_46071, C.cajan_09780, C.cajan_22136, C.cajan_39685, C.cajan_22068, C.cajan_26354, C.cajan_02964, C.cajan_31265, C.cajan_11967, C.cajan_08177, C.cajan_01398, C.cajan_12597, C.cajan_30706, C.cajan_23233, C.cajan_38957, C.cajan_06744, C.cajan_13469, C.cajan_40311, C.cajan_33448, C.cajan_20508, C.cajan_10635,
C.cajan_24577, C.cajan_13873, C.cajan_33065, C.cajan_24422, C.cajan_12877, C.cajan_43803, C.cajan_19215, C.cajan_18234, C.cajan_09333, C.cajan_30100, C.cajan_09583, C.cajan_27585, C.cajan_39950, C.cajan_00908, C.cajan_47163, C.cajan_31360, C.cajan_33564, C.cajan_08683, C.cajan_11095, C.cajan_03403, C.cajan_34765, C.cajan_10336, C.cajan_28941, C.cajan_24115, C.cajan_14674,
C.cajan_14615, C.cajan_40070, C.cajan_09238, C.cajan_03336, C.cajan_06100, C.cajan_35106, C.cajan_00279, C.cajan_16456, C.cajan_15254, C.cajan_17486, C.cajan_09608, C.cajan_12879, C.cajan_20765, C.cajan_37564, C.cajan_44601, C.cajan_12631, C.cajan_10548, C.cajan_11573, C.cajan_24023, C.cajan_13246, C.cajan_46635, C.cajan_14145, C.cajan_09439, C.cajan_07841, C.cajan_28449,
C.cajan_36177, C.cajan_00328, C.cajan_37850, C.cajan_30130, C.cajan_12957, C.cajan_39789, C.cajan_18803, C.cajan_01653, C.cajan_34221, C.cajan_12641, C.cajan_45709, C.cajan_32118, C.cajan_29238, C.cajan_07901, C.cajan_34144, C.cajan_04650, C.cajan_08481, C.cajan_40783, C.cajan_40427, C.cajan_05253, C.cajan_14685, C.cajan_16649, C.cajan_10617, C.cajan_40591, C.cajan_27725,
C.cajan_40152, C.cajan_21880, C.cajan_27555, C.cajan_21173, C.cajan_10042, C.cajan_01305, C.cajan_23044, C.cajan_13149, C.cajan_23764, C.cajan_34006, C.cajan_09474, C.cajan_09193, C.cajan_06801, C.cajan_44993, C.cajan_07482, C.cajan_00741, C.cajan_43404, C.cajan_43530, C.cajan_21505, C.cajan_44241, C.cajan_02379, C.cajan_18659, C.cajan_26200, C.cajan_24794, C.cajan_25971,
C.cajan_05977, C.cajan_21334, C.cajan_16744, C.cajan_33560, C.cajan_04991, C.cajan_15402, C.cajan_37146, C.cajan_27141, C.cajan_23973, C.cajan_37104, C.cajan_46634, C.cajan_38927, C.cajan_40794, C.cajan_17115, C.cajan_44363, C.cajan_25746, C.cajan_23204, C.cajan_17384, C.cajan_05015, C.cajan_09370, C.cajan_04271, C.cajan_12459, C.cajan_16981, C.cajan_41171, C.cajan_12154,
C.cajan_31972, C.cajan_09635, C.cajan_36321, C.cajan_26311, C.cajan_39848, C.cajan_27707, C.cajan_18297, C.cajan_16503, C.cajan_23378, C.cajan_21187, C.cajan_43908, C.cajan_26621, C.cajan_32188, C.cajan_05460, C.cajan_00518, C.cajan_00355, C.cajan_07478, C.cajan_13595, C.cajan_19791, C.cajan_13828, C.cajan_17953, C.cajan_04531, C.cajan_12596, C.cajan_20744, C.cajan_27574,
C.cajan_16335, C.cajan_28619, C.cajan_41311, C.cajan_28328, C.cajan_04704, C.cajan_26532, C.cajan_19955, C.cajan_20405, C.cajan_28763, C.cajan_06649, C.cajan_08780, C.cajan_41778, C.cajan_46873, C.cajan_19210, C.cajan_18484, C.cajan_29396, C.cajan_11099, C.cajan_46240, C.cajan_13257, C.cajan_06635, C.cajan_36107, C.cajan_00358, C.cajan_29773, C.cajan_14163, C.cajan_40473,
C.cajan_29641, C.cajan_15210, C.cajan_42794, C.cajan_23007, C.cajan_38376, C.cajan_22993, C.cajan_41161, C.cajan_08722, C.cajan_35271, C.cajan_07169, C.cajan_16788, C.cajan_09240, C.cajan_27043, C.cajan_38955, C.cajan_38603, C.cajan_13583, C.cajan_25479, C.cajan_23865, C.cajan_26415, C.cajan_43477, C.cajan_18317, C.cajan_29239, C.cajan_25467, C.cajan_26387, C.cajan_37699,
C.cajan_44632, C.cajan_02408, C.cajan_47354, C.cajan_15534, C.cajan_10738, C.cajan_29185, C.cajan_21481, C.cajan_26785, C.cajan_07409, C.cajan_47318, C.cajan_24941, C.cajan_23076, C.cajan_36517, C.cajan_35656, C.cajan_36530, C.cajan_10826, C.cajan_25335, C.cajan_09151, C.cajan_37827, C.cajan_14411, C.cajan_15995, C.cajan_45664, C.cajan_06348, C.cajan_01320, C.cajan_38421,
C.cajan_22496, C.cajan_06781, C.cajan_07416, C.cajan_02579, C.cajan_19078, C.cajan_42855, C.cajan_45767, C.cajan_22777, C.cajan_32906, C.cajan_04371, C.cajan_12271, C.cajan_41235, C.cajan_39868, C.cajan_09990, C.cajan_47644, C.cajan_29683, C.cajan_21611, C.cajan_07095, C.cajan_21181, C.cajan_41980, C.cajan_46318, C.cajan_40138, C.cajan_10690, C.cajan_16012, C.cajan_01290,
C.cajan_43960, C.cajan_30800, C.cajan_38864, C.cajan_41554, C.cajan_32947, C.cajan_31775, C.cajan_20822, C.cajan_15573, C.cajan_19916, C.cajan_22382, C.cajan_16479, C.cajan_23880, C.cajan_11774, C.cajan_12866, C.cajan_45479, C.cajan_10862, C.cajan_18901, C.cajan_15751, C.cajan_11140, C.cajan_22542, C.cajan_35857, C.cajan_42369, C.cajan_05576, C.cajan_40934, C.cajan_07710,
C.cajan_14697, C.cajan_31638, C.cajan_14876, C.cajan_30390, C.cajan_09205, C.cajan_36258, C.cajan_41526, C.cajan_02255, C.cajan_41648, C.cajan_32633, C.cajan_13417, C.cajan_46011, C.cajan_38644, C.cajan_05682, C.cajan_08448, C.cajan_27272, C.cajan_25319, C.cajan_24851, C.cajan_12351, C.cajan_39609, C.cajan_04921, C.cajan_09138, C.cajan_18767, C.cajan_29223, C.cajan_24978,
C.cajan_04471, C.cajan_41486, C.cajan_10714, C.cajan_27130, C.cajan_08028, C.cajan_37671, C.cajan_43542, C.cajan_04154, C.cajan_12846, C.cajan_32916, C.cajan_11149, C.cajan_24564, C.cajan_13241, C.cajan_06010, C.cajan_21433, C.cajan_32851, C.cajan_29043, C.cajan_42485, C.cajan_23967, C.cajan_03651, C.cajan_38862, C.cajan_11784, C.cajan_22349, C.cajan_34622, C.cajan_43189,
C.cajan_47059, C.cajan_44069, C.cajan_39535, C.cajan_32631, C.cajan_17327, C.cajan_32871, C.cajan_27253, C.cajan_07327, C.cajan_03806, C.cajan_32008, C.cajan_19539, C.cajan_16197, C.cajan_19819, C.cajan_05514, C.cajan_01654, C.cajan_32582, C.cajan_32426, C.cajan_35390, C.cajan_16308, C.cajan_25607, C.cajan_01252, C.cajan_38274, C.cajan_17556, C.cajan_22458, C.cajan_27614,
C.cajan_30458, C.cajan_30226, C.cajan_33198, C.cajan_13963, C.cajan_08396, C.cajan_15563, C.cajan_19607, C.cajan_40294, C.cajan_23809, C.cajan_18305, C.cajan_37901, C.cajan_44884, C.cajan_12756, C.cajan_17593, C.cajan_28173, C.cajan_07876, C.cajan_08281, C.cajan_29899, C.cajan_41371, C.cajan_48258, C.cajan_01541, C.cajan_46652, C.cajan_30714, C.cajan_03821, C.cajan_27822,
C.cajan_13363, C.cajan_35776, C.cajan_43855, C.cajan_01965, C.cajan_15728, C.cajan_18784, C.cajan_36693, C.cajan_03723, C.cajan_01572, C.cajan_47377, C.cajan_47950, C.cajan_31234, C.cajan_41587, C.cajan_24930, C.cajan_00984, C.cajan_37872, C.cajan_43857, C.cajan_31800, C.cajan_06347, C.cajan_07049, C.cajan_32596, C.cajan_46566, C.cajan_21915, C.cajan_34245, C.cajan_43598,
C.cajan_04985, C.cajan_41378, C.cajan_21686, C.cajan_07644, C.cajan_40554, C.cajan_04519, C.cajan_34335, C.cajan_08308, C.cajan_08397, C.cajan_13179, C.cajan_36256, C.cajan_11500, C.cajan_09728, C.cajan_19963, C.cajan_00230, C.cajan_47733, C.cajan_01255, C.cajan_23111, C.cajan_23379, C.cajan_04373, C.cajan_02204, C.cajan_29642, C.cajan_25513, C.cajan_13162, C.cajan_00852,
C.cajan_03779, C.cajan_31394, C.cajan_14997, C.cajan_02233, C.cajan_48243, C.cajan_12944, C.cajan_22087, C.cajan_22637, C.cajan_11560, C.cajan_21794, C.cajan_30125, C.cajan_28994, C.cajan_00218, C.cajan_23215, C.cajan_34952, C.cajan_20073, C.cajan_06778, C.cajan_44813, C.cajan_44644, C.cajan_36791, C.cajan_01766, C.cajan_18356, C.cajan_23292, C.cajan_40968, C.cajan_36423,
C.cajan_37929, C.cajan_41379, C.cajan_15676, C.cajan_42208, C.cajan_10209, C.cajan_40458, C.cajan_10710, C.cajan_17456, C.cajan_03103, C.cajan_16787, C.cajan_05770, C.cajan_02669, C.cajan_01041, C.cajan_06199, C.cajan_00997, C.cajan_32783, C.cajan_05932, C.cajan_28473, C.cajan_28631, C.cajan_41797, C.cajan_28414, C.cajan_08107, C.cajan_19346, C.cajan_25567, C.cajan_12510,
C.cajan_46809, C.cajan_30568, C.cajan_02570, C.cajan_20022, C.cajan_17924, C.cajan_39029, C.cajan_30726, C.cajan_07994, C.cajan_13106, C.cajan_06993, C.cajan_30922, C.cajan_25909, C.cajan_42284, C.cajan_39410, C.cajan_13486, C.cajan_34414, C.cajan_03683, C.cajan_47988, C.cajan_02863, C.cajan_35143, C.cajan_37935, C.cajan_16163, C.cajan_30347, C.cajan_29163, C.cajan_17653,
C.cajan_29875, C.cajan_42939, C.cajan_27702, C.cajan_44333, C.cajan_23860, C.cajan_35760, C.cajan_31838, C.cajan_18843, C.cajan_11571, C.cajan_28507, C.cajan_34680, C.cajan_18911, C.cajan_04095, C.cajan_30677, C.cajan_39965, C.cajan_20704, C.cajan_16973, C.cajan_43989, C.cajan_19780, C.cajan_05379, C.cajan_05214, C.cajan_12528, C.cajan_25865, C.cajan_13707, C.cajan_20523,
C.cajan_12971, C.cajan_32096, C.cajan_36474, C.cajan_38156, C.cajan_23336, C.cajan_36553, C.cajan_27238, C.cajan_08073, C.cajan_28489, C.cajan_04737, C.cajan_00128, C.cajan_11538, C.cajan_04710, C.cajan_45106, C.cajan_00475, C.cajan_25602, C.cajan_09447, C.cajan_13070, C.cajan_35125, C.cajan_07261, C.cajan_23331, C.cajan_01012, C.cajan_13804, C.cajan_39530, C.cajan_09176,
C.cajan_20494, C.cajan_38197, C.cajan_23620, C.cajan_23305, C.cajan_25247, C.cajan_19907, C.cajan_40386, C.cajan_39692, C.cajan_38137, C.cajan_01895, C.cajan_02660, C.cajan_31695, C.cajan_24991, C.cajan_40738, C.cajan_12137, C.cajan_39126, C.cajan_04572, C.cajan_30321, C.cajan_41854, C.cajan_44669, C.cajan_13156, C.cajan_47521, C.cajan_21301, C.cajan_31616, C.cajan_24540,
C.cajan_10348, C.cajan_21252, C.cajan_41953, C.cajan_12851, C.cajan_06465, C.cajan_06566, C.cajan_11458, C.cajan_03572, C.cajan_24473, C.cajan_05908, C.cajan_20564, C.cajan_12647, C.cajan_22260, C.cajan_30216, C.cajan_48444, C.cajan_37560, C.cajan_02918, C.cajan_16610, C.cajan_13995, C.cajan_02627, C.cajan_28387, C.cajan_24041, C.cajan_19378, C.cajan_29463, C.cajan_18036,
C.cajan_09918, C.cajan_26210, C.cajan_04061, C.cajan_21471, C.cajan_42150, C.cajan_32131, C.cajan_25535, C.cajan_07570, C.cajan_30092, C.cajan_24047, C.cajan_09737, C.cajan_22267, C.cajan_29611, C.cajan_07083, C.cajan_32940, C.cajan_17829, C.cajan_12047, C.cajan_28858, C.cajan_29882, C.cajan_27157, C.cajan_12083, C.cajan_14653, C.cajan_39357, C.cajan_11044, C.cajan_08464,
C.cajan_11673, C.cajan_22268, C.cajan_18237, C.cajan_24591, C.cajan_37563, C.cajan_10815, C.cajan_34754, C.cajan_32071, C.cajan_15059, C.cajan_22142, C.cajan_00311, C.cajan_47944, C.cajan_21616, C.cajan_08109, C.cajan_36839, C.cajan_44187, C.cajan_05252, C.cajan_41139, C.cajan_03767, C.cajan_15686, C.cajan_12301, C.cajan_13252, C.cajan_10606, C.cajan_19380, C.cajan_03629,
C.cajan_38819, C.cajan_31083, C.cajan_05044, C.cajan_15692, C.cajan_08885, C.cajan_01258, C.cajan_38769, C.cajan_25077, C.cajan_02453, C.cajan_17910, C.cajan_25411, C.cajan_12426, C.cajan_14559, C.cajan_38445, C.cajan_41955, C.cajan_20267, C.cajan_14961, C.cajan_44289, C.cajan_47268, C.cajan_19255, C.cajan_26390, C.cajan_40760, C.cajan_10857, C.cajan_41340, C.cajan_46575,
C.cajan_36588, C.cajan_47997, C.cajan_30035, C.cajan_28651, C.cajan_30557, C.cajan_31034, C.cajan_13697, C.cajan_01808, C.cajan_36299, C.cajan_39972, C.cajan_46585, C.cajan_14416, C.cajan_29993, C.cajan_38409, C.cajan_23760, C.cajan_32365, C.cajan_08889, C.cajan_07533, C.cajan_40392, C.cajan_32737, C.cajan_15113, C.cajan_09248, C.cajan_40411, C.cajan_36289, C.cajan_27209,
C.cajan_17407, C.cajan_30931, C.cajan_44290, C.cajan_10006, C.cajan_44761, C.cajan_10104, C.cajan_34071, C.cajan_08996, C.cajan_35851, C.cajan_38272, C.cajan_01323, C.cajan_04846, C.cajan_19172, C.cajan_22907, C.cajan_09585, C.cajan_34550, C.cajan_40061, C.cajan_39970, C.cajan_04758, C.cajan_21208, C.cajan_32953, C.cajan_13766, C.cajan_29617, C.cajan_10646, C.cajan_04253,
C.cajan_03273, C.cajan_28277, C.cajan_25828, C.cajan_32882, C.cajan_05019, C.cajan_39194, C.cajan_46061, C.cajan_02253, C.cajan_41949, C.cajan_26022, C.cajan_20421, C.cajan_00676, C.cajan_06955, C.cajan_04896, C.cajan_10033, C.cajan_18226, C.cajan_11537, C.cajan_03688, C.cajan_25782, C.cajan_38099, C.cajan_26957, C.cajan_08893, C.cajan_12349, C.cajan_45621, C.cajan_09157,
C.cajan_27301, C.cajan_37281, C.cajan_20866, C.cajan_33714, C.cajan_14655, C.cajan_06286, C.cajan_36172, C.cajan_23036, C.cajan_17854, C.cajan_22810, C.cajan_38878, C.cajan_35772, C.cajan_23418, C.cajan_00329, C.cajan_43060, C.cajan_24024, C.cajan_02389, C.cajan_01065, C.cajan_09098, C.cajan_46455, C.cajan_33910, C.cajan_20851, C.cajan_10378, C.cajan_35622, C.cajan_46772,
C.cajan_27886, C.cajan_08659, C.cajan_09488, C.cajan_01906, C.cajan_09938, C.cajan_20908, C.cajan_45200, C.cajan_27354, C.cajan_06215, C.cajan_26985, C.cajan_44554, C.cajan_10703, C.cajan_03240, C.cajan_33237, C.cajan_37279, C.cajan_09598, C.cajan_05616, C.cajan_20599, C.cajan_15208, C.cajan_22381, C.cajan_22373, C.cajan_26927, C.cajan_42705, C.cajan_11257, C.cajan_43346,
C.cajan_42966, C.cajan_20877, C.cajan_04980, C.cajan_00928, C.cajan_46188, C.cajan_09290, C.cajan_42707, C.cajan_20909, C.cajan_17879, C.cajan_28638, C.cajan_06698, C.cajan_43156, C.cajan_13474, C.cajan_38186, C.cajan_41056, C.cajan_39766, C.cajan_24000, C.cajan_20112, C.cajan_34289, C.cajan_08896, C.cajan_37898, C.cajan_44123, C.cajan_30712, C.cajan_27911, C.cajan_16965,
C.cajan_05642, C.cajan_03457, C.cajan_43200, C.cajan_02259, C.cajan_15005, C.cajan_30010, C.cajan_41402, C.cajan_46229, C.cajan_44053, C.cajan_07663, C.cajan_12210, C.cajan_25078, C.cajan_44476, C.cajan_12613, C.cajan_15491, C.cajan_18131, C.cajan_13641, C.cajan_21440, C.cajan_04170, C.cajan_03745, C.cajan_37934, C.cajan_21766, C.cajan_16502, C.cajan_31656, C.cajan_18283,
C.cajan_25250, C.cajan_30380, C.cajan_03501, C.cajan_44922, C.cajan_26096, C.cajan_38511, C.cajan_10334, C.cajan_15948, C.cajan_18532, C.cajan_11264, C.cajan_09968, C.cajan_03940, C.cajan_44612, C.cajan_31587, C.cajan_35267, C.cajan_43125, C.cajan_22667, C.cajan_37034, C.cajan_22456, C.cajan_37482, C.cajan_47765, C.cajan_36952, C.cajan_47152, C.cajan_29711, C.cajan_33537,
C.cajan_44557, C.cajan_22315, C.cajan_28596, C.cajan_04461, C.cajan_13822, C.cajan_08078, C.cajan_24032, C.cajan_41310, C.cajan_03000, C.cajan_16391, C.cajan_12224, C.cajan_30089, C.cajan_12337, C.cajan_29820, C.cajan_12488, C.cajan_25644, C.cajan_31170, C.cajan_46588, C.cajan_07199, C.cajan_14771, C.cajan_34136, C.cajan_08956, C.cajan_34408, C.cajan_29774, C.cajan_23241,
C.cajan_24278, C.cajan_37999, C.cajan_42668, C.cajan_15224, C.cajan_05655, C.cajan_12523, C.cajan_10587, C.cajan_12849, C.cajan_13158, C.cajan_15226, C.cajan_13065, C.cajan_38993, C.cajan_05539, C.cajan_36478, C.cajan_30104, C.cajan_31413, C.cajan_16158, C.cajan_17240, C.cajan_23509, C.cajan_07742, C.cajan_01559, C.cajan_26208, C.cajan_38531, C.cajan_14379, C.cajan_24902,
C.cajan_22954, C.cajan_19730, C.cajan_35388, C.cajan_39928, C.cajan_11629, C.cajan_46587, C.cajan_04194, C.cajan_03360, C.cajan_19114, C.cajan_19091, C.cajan_39068, C.cajan_04329, C.cajan_06757, C.cajan_39136, C.cajan_04010, C.cajan_17607, C.cajan_36279, C.cajan_03533, C.cajan_24458, C.cajan_34688, C.cajan_02773, C.cajan_18159, C.cajan_31213, C.cajan_46228, C.cajan_20576,
C.cajan_47202, C.cajan_25243, C.cajan_41533, C.cajan_33631, C.cajan_42745, C.cajan_09195, C.cajan_08069, C.cajan_02061, C.cajan_34498, C.cajan_11420, C.cajan_20674, C.cajan_32076, C.cajan_09764, C.cajan_29871, C.cajan_28145, C.cajan_40429, C.cajan_24008, C.cajan_43533, C.cajan_08535, C.cajan_42063, C.cajan_27944, C.cajan_30066, C.cajan_24484, C.cajan_11633, C.cajan_01303,
C.cajan_31001, C.cajan_04106, C.cajan_07839, C.cajan_03467, C.cajan_14666, C.cajan_05685, C.cajan_45490, C.cajan_33492, C.cajan_34648, C.cajan_19583, C.cajan_30446, C.cajan_04543, C.cajan_15410, C.cajan_35889, C.cajan_32574, C.cajan_10490, C.cajan_32858, C.cajan_31994, C.cajan_06487, C.cajan_16305, C.cajan_16311, C.cajan_03975, C.cajan_09294, C.cajan_21526, C.cajan_04310,
C.cajan_26307, C.cajan_23144, C.cajan_09372, C.cajan_21679, C.cajan_44185, C.cajan_33494, C.cajan_04432, C.cajan_35744, C.cajan_26665, C.cajan_47444, C.cajan_06275, C.cajan_27619, C.cajan_30296, C.cajan_34950, C.cajan_46912, C.cajan_19113, C.cajan_48659, C.cajan_00699, C.cajan_13701, C.cajan_18729, C.cajan_25724, C.cajan_33808, C.cajan_08202, C.cajan_46288, C.cajan_09087,
C.cajan_34783, C.cajan_21089, C.cajan_31603, C.cajan_42491, C.cajan_41038, C.cajan_18614, C.cajan_03169, C.cajan_13322, C.cajan_45166, C.cajan_39039, C.cajan_15539, C.cajan_05637, C.cajan_11993, C.cajan_25228, C.cajan_46195, C.cajan_38808, C.cajan_09408, C.cajan_03046, C.cajan_46353, C.cajan_30685, C.cajan_47480, C.cajan_26098, C.cajan_01735, C.cajan_25584, C.cajan_24791,
C.cajan_25482, C.cajan_19886, C.cajan_27189, C.cajan_17931, C.cajan_00248, C.cajan_33104, C.cajan_43420, C.cajan_23999, C.cajan_00579, C.cajan_47688, C.cajan_04274, C.cajan_21344, C.cajan_04136, C.cajan_09940, C.cajan_00692, C.cajan_46332, C.cajan_11692, C.cajan_14886, C.cajan_37014, C.cajan_26316, C.cajan_21012, C.cajan_17181, C.cajan_19632, C.cajan_17440, C.cajan_01817
